Tyrosine metabolism - Streptomyces rapamycinicus
KEGG pathway src00350
Organism: Streptomyces rapamycinicus (Prokaryotes > Bacteria > Actinomycetota > Streptomyces)
The steps and any description are KEGG's general ones. This genome's genes are matched to them by orthology.
Class: Metabolism > Amino acid metabolism

Tyrosine degradation, tyrosine => homogentisate (module M00044, partly present)
Step 1: L-Tyrosine <=> 3-(4-Hydroxyphenyl)pyruvate. L-Tyrosine + 2-Oxoglutarate <=> 3-(4-Hydroxyphenyl)pyruvate + L-Glutamate (R00734, EC 2.6.1.1, 2.6.1.9). Catalysed by aspartate aminotransferase: M271_21730; histidinol-phosphate aminotransferase: M271_00335, M271_25440, M271_36120, M271_36970, M271_47035, M271_48185.
Step 2: 3-(4-Hydroxyphenyl)pyruvate => Homogentisate. 3-(4-Hydroxyphenyl)pyruvate + Oxygen <=> Homogentisate + CO2 (R02521, EC 1.13.11.27). Catalysed by 4-hydroxyphenylpyruvate dioxygenase: M271_30210.
Step 3: Homogentisate => 4-Maleylacetoacetate. Homogentisate + Oxygen <=> 4-Maleylacetoacetate (R02519, EC 1.13.11.5). Catalysed by homogentisate 1,2-dioxygenase: M271_37955.
Step 4: 4-Maleylacetoacetate => 4-Fumarylacetoacetate. Reaction R03181. No gene is listed for this step.
Step 5: 4-Fumarylacetoacetate => Acetoacetate + Fumarate. Acetoacetate + Fumarate <=> 4-Fumarylacetoacetate + H2O (R01364, EC 3.7.1.2). Catalysed by fumarylacetoacetase: M271_22045.

Further reactions
- 3,4-Dihydroxyphenylacetate <=> 2-Hydroxy-5-carboxymethylmuconate semialdehyde. 3,4-Dihydroxyphenylacetate + Oxygen <=> 2-Hydroxy-5-carboxymethylmuconate semialdehyde (R03303, EC 1.13.11.15). Catalysed by 3,4-dihydroxyphenylacetate 2,3-dioxygenase: M271_42590.
- 5-Carboxymethyl-2-hydroxymuconate <=> 5-Carboxy-2-oxohept-3-enedioate (R04379, EC 5.3.3.10). Catalysed by 5-carboxymethyl-2-hydroxymuconate isomerase: M271_35335.
- 3,4-Dihydroxy-L-phenylalanine => Dopamine. 3,4-Dihydroxy-L-phenylalanine <=> Dopamine + CO2 (R02080, EC 4.1.1.28). Catalysed by aromatic-L-amino-acid/L-tryptophan decarboxylase: M271_49585.
- 3,4-Dihydroxyphenylacetaldehyde => 3,4-Dihydroxyphenylacetate. 3,4-Dihydroxyphenylacetaldehyde + NAD+ + H2O <=> 3,4-Dihydroxyphenylacetate + NADH + H+ (R03300, EC 1.2.1.39). Catalysed by phenylacetaldehyde dehydrogenase: M271_20940.
- L-Tyrosine => Tyramine. L-Tyrosine <=> Tyramine + CO2 (R00736, EC 4.1.1.28). Catalysed by aromatic-L-amino-acid/L-tryptophan decarboxylase: M271_49585.
- Tyramine => 4-Hydroxyphenylacetaldehyde. Tyramine + H2O + Oxygen <=> 4-Hydroxyphenylacetaldehyde + Ammonia + Hydrogen peroxide (R02382, EC 1.4.3.21, 1.4.3.4). Catalysed by monoamine oxidase: M271_42250, M271_50520; primary-amine oxidase: M271_14090, M271_46705.
- 4-Hydroxyphenylacetaldehyde <=> 4-Hydroxyphenylacetate. 4-Hydroxyphenylacetaldehyde + NAD+ + H2O <=> 4-Hydroxyphenylacetate + NADH + H+ (R02695, EC 1.2.1.39). Catalysed by phenylacetaldehyde dehydrogenase: M271_20940.
- Maleylpyruvate <=> 3-Fumarylpyruvate (R03868, EC 5.2.1.4). Catalysed by maleylpyruvate isomerase: M271_36570.
- 4-Hydroxyphenylacetate => 3,4-Dihydroxyphenylacetate. 4-Hydroxyphenylacetate + Oxygen + NADH + H+ <=> 3,4-Dihydroxyphenylacetate + NAD+ + H2O (R02698, EC 1.14.14.9). Catalysed by flavin reductase (NADH): M271_01535, M271_04295.
- 4-Hydroxyphenylacetaldehyde => 4-Hydroxyphenylethanol. 4-Hydroxyphenylethanol + NAD+ <=> 4-Hydroxyphenylacetaldehyde + NADH + H+ (R04304, EC 1.1.1.90). Catalysed by aryl-alcohol dehydrogenase: M271_02160.
- 2,4-Dihydroxyhept-2-enedioate => Succinate semialdehyde. Succinate semialdehyde + Pyruvate <=> 2,4-Dihydroxyhept-2-enedioate (R01647, EC 4.1.2.52). Catalysed by 4-hydroxy-2-oxoheptanedioate aldolase: M271_02695, M271_02810, M271_07080, M271_46175, M271_49245.
- Succinate semialdehyde => Succinate. Succinate semialdehyde + NAD+ + H2O <=> Succinate + NADH + H+ (R00713, EC 1.2.1.16). Catalysed by succinate-semialdehyde dehydrogenase / glutarate-semialdehyde dehydrogenase: M271_03735, M271_05060, gabD2 (M271_28265), M271_38185, M271_39180.
- Succinate semialdehyde => Succinate. Succinate semialdehyde + NADP+ + H2O <=> Succinate + NADPH + H+ (R00714, EC 1.2.1.16, 1.2.1.79). Catalysed by succinate-semialdehyde dehydrogenase / glutarate-semialdehyde dehydrogenase: M271_03735, M271_05060, gabD2, M271_38185, M271_39180.
- Dopamine => 3,4-Dihydroxyphenylacetaldehyde. Dopamine + H2O + Oxygen <=> 3,4-Dihydroxyphenylacetaldehyde + Ammonia + Hydrogen peroxide (R04300, EC 1.4.3.21, 1.4.3.4). Catalysed by monoamine oxidase: M271_42250, M271_50520; primary-amine oxidase: M271_14090, M271_46705.
- 3-Methoxytyramine => 3-Methoxy-4-hydroxyphenylacetaldehyde. 3-Methoxytyramine + H2O + Oxygen <=> 3-Methoxy-4-hydroxyphenylacetaldehyde + Hydrogen peroxide + Ammonia (R04890, EC 1.4.3.4). Catalysed by monoamine oxidase: M271_42250, M271_50520.
- L-Noradrenaline => 3,4-Dihydroxymandelaldehyde. L-Noradrenaline + H2O + Oxygen <=> 3,4-Dihydroxymandelaldehyde + Ammonia + Hydrogen peroxide (R02532, EC 1.4.3.4). Catalysed by monoamine oxidase: M271_42250, M271_50520.
- L-Normetanephrine => 3-Methoxy-4-hydroxyphenylglycolaldehyde. L-Normetanephrine + H2O + Oxygen <=> 3-Methoxy-4-hydroxyphenylglycolaldehyde + Ammonia + Hydrogen peroxide (R04893, EC 1.4.3.4). Catalysed by monoamine oxidase: M271_42250, M271_50520.
- L-Adrenaline => 3,4-Dihydroxymandelaldehyde. L-Adrenaline + H2O + Oxygen <=> 3,4-Dihydroxymandelaldehyde + Methylamine + Hydrogen peroxide (R02919, EC 1.4.3.4). Catalysed by monoamine oxidase: M271_42250, M271_50520.
- L-Metanephrine => 3-Methoxy-4-hydroxyphenylglycolaldehyde. L-Metanephrine + H2O + Oxygen <=> 3-Methoxy-4-hydroxyphenylglycolaldehyde + Hydrogen peroxide + Methylamine (R04894, EC 1.4.3.4). Catalysed by monoamine oxidase: M271_42250, M271_50520.
- 3-Hydroxyphenylacetate => 3,4-Dihydroxyphenylacetate. 3-Hydroxyphenylacetate + Oxygen + NADH + H+ <=> 3,4-Dihydroxyphenylacetate + NAD+ + H2O (R03299, EC 1.14.14.9). Catalysed by flavin reductase (NADH): M271_01535, M271_04295.
- 3,4-Dihydroxyphenylethyleneglycol <=> 3,4-Dihydroxymandelaldehyde. 3,4-Dihydroxyphenylethyleneglycol + NAD+ <=> 3,4-Dihydroxymandelaldehyde + NADH + H+ (R04880, EC 1.1.1.1). Catalysed by S-(hydroxymethyl)glutathione dehydrogenase / alcohol dehydrogenase: M271_34150; alcohol dehydrogenase, propanol-preferring: M271_00620, M271_06815, M271_08605, M271_31745, M271_42320.
